Lysine biosynthesis in Saccharomyces eubayanus
Subsystem of Saccharomyces_eubayanus (Yeast-Species-GEMs, models), a genome-scale metabolic model of Saccharomyces eubayanus. It holds 15 reactions and 14 genes.

1. aspartate kinase, EC 2.7.2.4
   ATP + L-aspartate → 4-phospho-L-aspartate + ADP  (cytoplasm)
   Genes: A0A0L8RLG6_SACEU

2. aspartate-semialdehyde dehydrogenase, EC 1.2.1.11
   4-phospho-L-aspartate + H+ + NADPH → L-aspartate 4-semialdehyde + NADP(+) + phosphate  (cytoplasm)
   Genes: A0A0L8RNF4_SACEU

3. homoserine dehydrogenase (NADH), EC 1.1.1.3
   H+ + L-aspartate 4-semialdehyde + NADH → L-homoserine + NAD  (cytoplasm)
   Genes: A0A0L8RGY3_SACEU

4. homoserine dehydrogenase (NADP), EC 1.1.1.3
   H+ + L-aspartate 4-semialdehyde + NADPH → L-homoserine + NADP(+)  (cytoplasm)
   Genes: A0A0L8RGY3_SACEU

5. homocitrate synthase, EC 2.3.3.14
   2-oxoglutarate + acetyl-CoA + H2O → coenzyme A + H+ + homocitrate  (nucleus)
   Genes: A0A0L8RL97_SACEU or A0A0L8RM32_SACEU

6. homocitrate synthase, EC 2.3.3.14
   2-oxoglutarate + acetyl-CoA + H2O → coenzyme A + H+ + homocitrate  (mitochondrion)
   Genes: A0A0L8RL97_SACEU or A0A0L8RM32_SACEU

7. 2-methylcitrate dehydratase, EC 4.2.1.36
   homocitrate ⇌ but-1-ene-1,2,4-tricarboxylic acid + H2O  (mitochondrion)
   Genes: A0A0L8RP21_SACEU

8. homoacontinate hydratase, EC 4.2.1.36
   but-1-ene-1,2,4-tricarboxylic acid + H2O ⇌ homoisocitrate  (mitochondrion)
   Genes: A0A0L8REX6_SACEU or A0A0L8RP21_SACEU or A0A0L8RGC2_SACEU

9. homoisocitrate dehydrogenase, EC 1.1.1.87
   homoisocitrate + NAD → 2-oxoadipic acid + carbon dioxide + H+ + NADH  (mitochondrion)
   Genes: A0A0L8RH84_SACEU

10. 2-aminoadipate transaminase, EC 2.6.1.39, 2.6.1.57, 2.6.1.7
   2-oxoadipic acid + L-glutamate ⇌ 2-oxoglutarate + L-2-aminoadipate  (cytoplasm)
   Genes: A0A0L8RLT0_SACEU or A0A0L8RIQ0_SACEU or A0A0L8RGJ0_SACEU

11. phenylalanine transaminase, EC 2.6.1.39, 2.6.1.57
   2-oxoglutarate + L-phenylalanine ⇌ keto-phenylpyruvate + L-glutamate  (cytoplasm)
   Genes: A0A0L8RIQ0_SACEU

12. saccharopine dehydrogenase (NADP, L-glutamate forming), EC 1.5.1.10
   H+ + L-allysine + L-glutamate + NADPH → H2O + L-saccharopine + NADP(+)  (cytoplasm)
   Genes: A0A0L8RDD0_SACEU

13. saccharopine dehydrogenase (NAD, L-lysine forming), EC 1.5.1.7
   H2O + L-saccharopine + NAD → 2-oxoglutarate + H+ + L-lysine + NADH  (cytoplasm)
   Genes: A0A0L8RIA8_SACEU

14. tryptophan transaminase, EC 2.6.1.39, 2.6.1.57
   2-oxoglutarate + L-tryptophan → indole-3-pyruvate + L-glutamate  (cytoplasm)
   Genes: A0A0L8RIQ0_SACEU

15. tyrosine transaminase, EC 2.6.1.39, 2.6.1.57
   3-(4-hydroxyphenyl)pyruvate + L-glutamate ⇌ 2-oxoglutarate + L-tyrosine  (cytoplasm)
   Genes: A0A0L8RIQ0_SACEU

Genes: A0A0L8RLT0_SACEU, A0A0L8RIQ0_SACEU, A0A0L8RGJ0_SACEU, A0A0L8RP21_SACEU, A0A0L8RLG6_SACEU, A0A0L8RNF4_SACEU, A0A0L8REX6_SACEU, A0A0L8RGC2_SACEU, A0A0L8RL97_SACEU, A0A0L8RM32_SACEU, A0A0L8RH84_SACEU, A0A0L8RGY3_SACEU, A0A0L8RIA8_SACEU, A0A0L8RDD0_SACEU